Teichoic acid biosynthesis - Thioploca ingrica
KEGG pathway tig00552
Organism: Thioploca ingrica (Prokaryotes > Bacteria > other Gammaproteobacteria > Thioploca)
Derived from the reference map by orthology, which does not show that the pathway is active here.
Class: Metabolism > Glycan biosynthesis and metabolism

Teichoic acids (TAs) are a class of cell surface glycopolymers found in the cell wall of Gram-positive bacteria. They are anionic polymers consisting of glycerol phosphate (GroP) or ribitol phosphate (RboP) repeat units linked by phosphodiester bonds. There are two types of teichoic acids: wall teichoic acid (WTA), which is attached to peptidoglycan by a disaccharide linkage unit, and lipoteichoic acid (LTA), which is attached to the plasma membrane by the Glc-DAG anchor. The repat units of both WTA and LTA may further be modified by glycosyl residues and/or D-alanine esters, generating structural variations.

Reactions:
di-trans,poly-cis-Undecaprenyl diphosphate => di-trans,poly-cis-Undecaprenyl phosphate. di-trans,poly-cis-Undecaprenyl diphosphate + H2O <=> di-trans,poly-cis-Undecaprenyl phosphate + Orthophosphate (R05627, EC 3.6.1.27). Catalysed by undecaprenyl-diphosphatase: THII_2552.
N-Acetyl-alpha-D-glucosaminyl-diphospho-ditrans,octacis-undecaprenol + UDP-N-acetyl-D-mannosamine => N-Acetyl-beta-D-mannosaminyl-(1->4)-N-acetyl-alpha-D-glucosaminyl-diphospho-ditrans,octacis-undecaprenol. UDP-N-acetyl-D-mannosamine + N-Acetyl-alpha-D-glucosaminyl-diphospho-ditrans,octacis-undecaprenol <=> N-Acetyl-beta-D-mannosaminyl-(1->4)-N-acetyl-alpha-D-glucosaminyl-diphospho-ditrans,octacis-undecaprenol + UDP (R06129, EC 2.4.1.187). Catalysed by N-acetylglucosaminyldiphosphoundecaprenol N-acetyl-beta-D-mannosaminyltransferase: THII_0639.
